Biotin biosynthesis in Pontibacter diazotrophicus

Class: Cofactor biosynthesis. Proteins placed by automatic annotation (unreviewed entries).

Sub-pathway: 7,8-diaminononanoate from 8-amino-7-oxononanoate (SAM route)
Step 1 of 1: adenosylmethionine--8-amino-7-oxononanoate transaminase (EC 2.6.1.62). Genes: bioA (DXT99_18925, A0A3D8L879)
  (8S)-8-amino-7-oxononanoate + S-adenosyl-L-methionine = S-adenosyl-4-methylsulfanyl-2-oxobutanoate + (7R,8S)-7,8-diammoniononanoate [RHEA:16861]

Sub-pathway: biotin from 7,8-diaminononanoate
Step 1 of 2: dethiobiotin synthase (EC 6.3.3.3). Genes: bioD (DXT99_23200, A0A3D8L3P4)
  (7R,8S)-7,8-diammoniononanoate + CO2 + ATP = (4R,5S)-dethiobiotin + ADP + phosphate + 3 H(+) [RHEA:15805]
Step 1 of 2: dethiobiotin synthase (EC 6.3.3.3). Genes: bioD (DXT99_18920, A0A3D8L871)
  (7R,8S)-7,8-diammoniononanoate + CO2 + ATP = (4R,5S)-dethiobiotin + ADP + phosphate + 3 H(+) [RHEA:15805]
  (7R,8S)-8-amino-7-(carboxyamino)nonanoate + ATP = (4R,5S)-dethiobiotin + ADP + phosphate + H(+) [RHEA:63684]
Step 2 of 2: biotin synthase (EC 2.8.1.6). Genes: bioB (DXT99_18910, A0A3D8L8B4)
  (4R,5S)-dethiobiotin + (sulfur carrier)-SH + 2 reduced [2Fe-2S]-[ferredoxin] + 2 S-adenosyl-L-methionine = (sulfur carrier)-H + biotin + 2 5'-deoxyadenosine + 2 L-methionine + 2 oxidized [2Fe-2S]-[ferredoxin] [RHEA:22060]
